EMBL GEMs Allofrancisella guangzhouensis 08HL01032: NAD Metabolism
Organism: Allofrancisella guangzhouensis 08HL01032
5 reactions and 3 genes.
The model file names no subsystems; reactions are grouped by the subsystem or pathway that their identifiers have in BiGG, VMH, KEGG or MetaCyc, so a group may be only a fragment of its pathway.

1. Nicotinate-mononucleotide adenylyltransferase (NADS2), EC 6.3.5.1
   ATP + Deamino-NAD+ + L-Glutamine + H2O => AMP + L-Glutamate + H+ + NAD+ + Diphosphate  (cytosol)
   Genes: WP_039124332.1

2. NMN synthetase (NMNS), EC 2.4.2.12
   H+ + Nicotinamide + 5-Phospho-alpha-D-ribose 1-diphosphate => NMN + Diphosphate  (cytosol)
   Genes: WP_039125342.1

3. Nicotinamide ribonucleotide phosphohydrolase (NMNHYD), EC 3.1.3.5
   H2O + NMN => Phosphate + N Ribosylnicotinamide C11H15N2O5  (cytosol)
   Genes: WP_039124103.1

4. Nucleotide phosphatase (NP1), EC 2.4.2.1
   H+ + Nicotinate + Alpha-D-Ribose 1-phosphate => Phosphate + Nicotinate D-ribonucleoside  (cytosol)

5. Nicotinate D-ribonucleotide synthase (ATP) (NICRNS), EC 2.7.1.173
   ATP + Nicotinate D-ribonucleoside => ADP + H+ + Nicotinate D-ribonucleotide  (cytosol)
   Genes: WP_039124103.1

Genes: WP_039124332.1, WP_039124103.1, WP_039125342.1